simple coumarins biosynthesis

Organism: Zea mays Ky21
Source: MaizeGDB_E2P2_Ky21 E2P2 pathway table (computationally predicted pathway/genome database)

Steps:
1. 4-coumarate + coenzyme A + ATP => (E)-4-coumaroyl-CoA + AMP + diphosphate (EC 6.2.1.12; 4-COUMARATE--COA-LIGASE-RXN)
   enzyme: 4-coumarate--CoA ligase, encoded by Zm00031ab002700, Zm00031ab004620, Zm00031ab042440, Zm00031ab050870, Zm00031ab184900, Zm00031ab195210, Zm00031ab243290, Zm00031ab310360, Zm00031ab404810, Zm00031ab420000
2. shikimate + (E)-4-coumaroyl-CoA => 4-coumaroylshikimate + coenzyme A (EC 2.3.1.133; 2.3.1.133-RXN)
   enzyme: shikimate O-hydroxycinnamoyltransferase, encoded by Zm00031ab040410, Zm00031ab081270, Zm00031ab102210, Zm00031ab128490, Zm00031ab128520, Zm00031ab128530, Zm00031ab129420, Zm00031ab129440, Zm00031ab129450, Zm00031ab129470, Zm00031ab129480, Zm00031ab193500, Zm00031ab257390, Zm00031ab268520, Zm00031ab279310, Zm00031ab389120, Zm00031ab389130
3. 4-coumaroylshikimate + NADPH + dioxygen + H+ => 5-O-caffeoylshikimate + NADP+ + H2O (EC 1.14.13.36; RXN-2581)
   no enzyme is linked to this step in the database
4. 5-O-caffeoylshikimate => caffeate (RXN-9266)
   no enzyme is linked to this step in the database
5. caffeate => a demethylated methyl acceptor + 2-hydroxycaffeate (RXN-9267)
   no enzyme is linked to this step in the database
6. 2-hydroxycaffeate => esculetin (RXN-9268)
   no enzyme is linked to this step in the database
7. 4-coumarate => 2,4-dihydroxycinnamate (RXN-9260)
   no enzyme is linked to this step in the database
8. 2,4-dihydroxycinnamate => umbelliferone (RXN-9261)
   no enzyme is linked to this step in the database
9. umbelliferone => esculetin (RXN-9262)
   no enzyme is linked to this step in the database
10. S-adenosyl-L-methionine + esculetin => a demethylated methyl acceptor + scopoletin + S-adenosyl-L-homocysteine (RXN-9263)
   no enzyme is linked to this step in the database
   follows step 6
11. scopoletin => a demethylated methyl acceptor + scoparone (RXN-9272)
   no enzyme is linked to this step in the database
12. S-adenosyl-L-methionine + trans-caffeate => H+ + ferulate + S-adenosyl-L-homocysteine (EC 2.1.1.68; RXN-1104)
   enzyme: caffeate O-methyltransferase, encoded by Zm00031ab178990
   follows step 4
13. ferulate => 2-hydroxyferulate (RXN-9269)
   no enzyme is linked to this step in the database
14. 2-hydroxyferulate => scopoletin (RXN-9270)
   no enzyme is linked to this step in the database
15. scopoletin => ayapin (RXN-9273)
   no enzyme is linked to this step in the database
   follows step 10
16. esculetin => a demethylated methyl acceptor + isoscopoletin (RXN-9289)
   no enzyme is linked to this step in the database
   follows step 6
17. umbelliferone => a demethylated methyl acceptor + herniarin (RXN-9264)
   no enzyme is linked to this step in the database
   follows step 8
18. herniarin => isoscopoletin (RXN-9265)
   no enzyme is linked to this step in the database
19. isoscopoletin => ayapin (RXN-9274)
   no enzyme is linked to this step in the database
   follows step 16
20. isoscopoletin => a demethylated methyl acceptor + scoparone (RXN-9271)
   no enzyme is linked to this step in the database
   follows step 18

Genes (28): Zm00031ab002700, Zm00031ab004620, Zm00031ab042440, Zm00031ab050870, Zm00031ab184900, Zm00031ab195210, Zm00031ab243290, Zm00031ab310360, Zm00031ab404810, Zm00031ab420000, Zm00031ab040410, Zm00031ab081270, Zm00031ab102210, Zm00031ab128490, Zm00031ab128520, Zm00031ab128530, Zm00031ab129420, Zm00031ab129440, Zm00031ab129450, Zm00031ab129470, Zm00031ab129480, Zm00031ab193500, Zm00031ab257390, Zm00031ab268520, Zm00031ab279310, Zm00031ab389120, Zm00031ab389130, Zm00031ab178990

Identifier: PWY-5868
Synonyms: coumarin biosynthesis
Pathway class: Coumarins Biosynthesis
Evidence in the reference record: experimental

Summary (from the reference record of this pathway):
Coumarins (1,2-benzopyrones) are a large group of naturally occurring secondary metabolites ubiquitously present in higher plants. Over 1000 such compounds have already been described. Coumarins are endowed with diverse biological activities and used in various therapeutic fields such as treatment of multiple sclerosis [PMID 9804693], T cell lymphoma [PMID 14609767], multi drug resistant tumor [PMID 15999537], organ transplant [PMID 15471907] and in the treatment of nicotine addiction [PMID 15735609]. Coumarins are further sub classified in to four major groups namely 1. Simple Coumarins 2. Furano Coumarins 3. Pyranocoumarins 4. Phenyl Coumarins Simple Coumarins These are compounds wide spread in plants. Some of the common example of this category of Coumarins includes coumarin, umbelliferone, herniarin, scopoletin and esculetin.
